Organism: Limimonas halophila. Proteins placed by automatic annotation (unreviewed entries).

Sub-pathway: chorismate from D-erythrose 4-phosphate and phosphoenolpyruvate
Step 2 of 7: 3-dehydroquinate synthase (EC 4.2.3.4). Genes: aroB (SAMN05216241_10592, A0A1G7RFA8)
  7-phospho-2-dehydro-3-deoxy-D-arabino-heptonate = 3-dehydroquinate + phosphate [RHEA:21968]
Step 3 of 7: 3-dehydroquinate dehydratase (EC 4.2.1.10). Genes: aroQ (SAMN05216241_104174, A0A1G7QWI7)
  3-dehydroquinate = 3-dehydroshikimate + H2O [RHEA:21096]
Step 4 of 7: shikimate dehydrogenase (NADP(+)) (EC 1.1.1.25). Genes: aroE (SAMN05216241_10766, A0A1G7SMH0)
  shikimate + NADP(+) = 3-dehydroshikimate + NADPH + H(+) [RHEA:17737]
Step 5 of 7: shikimate kinase (EC 2.7.1.71). Genes: aroK (SAMN05216241_10593, A0A1G7RDZ6)
  shikimate + ATP = 3-phosphoshikimate + ADP + H(+) [RHEA:13121]
Step 6 of 7: 3-phosphoshikimate 1-carboxyvinyltransferase (EC 2.5.1.19). Genes: aroA (SAMN05216241_1072, A0A1G7SGL2)
  3-phosphoshikimate + phosphoenolpyruvate = 5-O-(1-carboxyvinyl)-3-phosphoshikimate + phosphate [RHEA:21256]
Step 7 of 7: chorismate synthase (EC 4.2.3.5). Genes: aroC (SAMN05216241_101211, A0A1G7LDZ8)
  5-O-(1-carboxyvinyl)-3-phosphoshikimate = chorismate + phosphate [RHEA:21020]

Pathway: chorismate biosynthesis (metabolic intermediate biosynthesis) in Limimonas halophila.
